Organism: Anthoceros agrestis
Source: MapMan bin assignment (PLAZA 5.0)

Genes assigned to this bin (2):
- AagrBONN_evm.TU.Sc2ySwM_228.5612
- AagrBONN_evm.TU.Sc2ySwM_228.5613

MapMan bin: Vesicle trafficking > post-Golgi trafficking > vesicle tethering > GARP/EARP complexes > component VPS52/POK
Identifier: 22.3.4.8.2
Parent bin: Vesicle trafficking > post-Golgi trafficking > vesicle tethering > GARP/EARP complexes
